Pathway: Selenocompound metabolism - Legionella geestiana
KEGG pathway lgt00450
Organism: Legionella geestiana (Prokaryotes > Bacteria > other Gammaproteobacteria > Legionella)
The steps and any description are KEGG's general ones. This genome's genes are matched to them by orthology.
Class: Metabolism > Metabolism of other amino acids

Reactions
  L-Selenocysteine => L-Alanine + Hydrogen selenide. L-Selenocysteine + Reduced acceptor <=> Hydrogen selenide + L-Alanine + Acceptor (R03599, EC 4.4.1.16). Catalysed by cysteine desulfurase / selenocysteine lyase: E4T54_03585.
  Se-Methyl-L-selenocysteine => Methaneselenol. Se-Methyl-L-selenocysteine + H2O <=> Pyruvate + Ammonia + Methaneselenol (R09366, EC 4.4.1.1). Catalysed by cystathionine gamma-lyase: E4T54_11330.
  L-Selenomethionine => Methaneselenol. L-Selenomethionine + H2O <=> Methaneselenol + Ammonia + 2-Oxobutanoate (R04770, EC 4.4.1.1). Catalysed by cystathionine gamma-lyase: E4T54_11330.
  L-Selenomethionine => Selenomethionyl-tRNA(Met). ATP + L-Selenomethionine + tRNA(Met) <=> AMP + Diphosphate + Selenomethionyl-tRNA(Met) (R04773, EC 6.1.1.10). Catalysed by methionyl-tRNA synthetase: E4T54_06485.
  Selenite => Hydrogen selenide. Hydrogen selenide + 3 NADP+ + 3 H2O <=> Selenite + 3 NADPH + 5 H+ (R03596, EC 1.8.1.9). Catalysed by thioredoxin reductase (NADPH): trxB (E4T54_09935).
  Methylselenic acid => Methaneselenol. 2 NADPH + 2 H+ + Methylselenic acid <=> 2 NADP+ + 2 H2O + Methaneselenol (R09372, EC 1.8.1.9). Catalysed by thioredoxin reductase (NADPH): trxB.
